Selenocysteinyl-tRNA(Sec) biosynthesis in Gluconacetobacter tumulisoli

Class: Aminoacyl-tRNA biosynthesis. Proteins placed by automatic annotation (unreviewed entries).

Sub-pathway: L-seryl-tRNA(Sec) from L-serine and tRNA(Sec)
Step 1 of 1: serine--tRNA ligase (EC 6.1.1.11). Genes: serS (HLH28_06745, A0A7W4K6H7)
  tRNA(Sec) + L-serine + ATP = L-seryl-tRNA(Sec) + AMP + diphosphate + H(+) [RHEA:42580]
  tRNA(Ser) + L-serine + ATP = L-seryl-tRNA(Ser) + AMP + diphosphate + H(+) [RHEA:12292]
